EMBL GEMs Skermanella aerolata KACC 11604 5416T 32: Glycolysis / Gluconeogenesis
Organism: Skermanella aerolata KACC 11604 5416T 32
24 reactions and 43 genes.
The model file names no subsystems; reactions are grouped by the subsystem or pathway that their identifiers have in BiGG, VMH, KEGG or MetaCyc, so a group may be only a fragment of its pathway.

1. Alcohol dehydrogenase (ethanol, NADP), EC 1.1.1.1, 1.1.1.184, 1.1.1.2
   Ethanol + NADP+ ⇌ Acetaldehyde + H+ + NADPH  (cytosol)
   Genes: WP_044425649.1 or WP_044428823.1

2. Enolase, EC 4.2.1.11
   D-Glycerate 2-phosphate ⇌ H2O + Phosphoenolpyruvate  (cytosol)
   Genes: WP_044432030.1

3. Pyruvate kinase, EC 2.7.1.40
   ADP + H+ + Phosphoenolpyruvate → ATP + Pyruvate  (cytosol)
   Genes: WP_044425745.1 or WP_052832322.1

4. L-lactate dehydrogenase, EC 1.1.1.27
   L-Lactate + NAD+ ⇌ H+ + NADH + Pyruvate  (cytosol)
   Genes: WP_044427289.1 or WP_044432935.1

5. Pyruvate dehydrogenase, EC 2.3.1.12
   CoA + NAD+ + Pyruvate → Acetyl-CoA + CO2 + NADH  (cytosol)
   Genes: (WP_044430100.1 and WP_044430251.1 and WP_044430427.1) or (WP_044430251.1 and WP_044430427.1 and WP_084720774.1)

6. Pyruvate-ferredoxin oxidoreductase, EC 1.2.7.1, 1.2.7.11
   CoA + Pyruvate + 2 Oxidized ferredoxin → Acetyl-CoA + CO2 + H+ + 2 Reduced ferredoxin  (cytosol)

7. Phosphoenolpyruvate synthase, EC 2.7.9.2
   ATP + H2O + Pyruvate → AMP + 2 H+ + Phosphoenolpyruvate + Phosphate  (cytosol)
   Genes: WP_044436271.1

8. Glucose 6 phosphate isomerase, EC 5.3.1.9
   Beta D glucose 6 phosphate ⇌ D-Fructose 6-phosphate  (cytosol)

9. Phosphofructokinase, EC 2.7.1.11
   ATP + D-Fructose 6-phosphate → ADP + D-Fructose 1,6-bisphosphate + H+  (cytosol)
   Genes: WP_044427674.1 or WP_044432932.1

10. Fructose-bisphosphate aldolase, EC 4.1.2.13
   D-Fructose 1,6-bisphosphate ⇌ Dihydroxyacetone phosphate + Glyceraldehyde 3-phosphate  (cytosol)
   Genes: WP_044429651.1 or WP_044434910.1

11. Triose-phosphate isomerase, EC 5.3.1.1
   Dihydroxyacetone phosphate ⇌ Glyceraldehyde 3-phosphate  (cytosol)
   Genes: WP_044425691.1 or WP_044432152.1

12. Glyceraldehyde-3-phosphate dehydrogenase, EC 1.2.1.59
   Glyceraldehyde 3-phosphate + NAD+ + Phosphate ⇌ 3-Phospho-D-glyceroyl phosphate + H+ + NADH  (cytosol)
   Genes: WP_044432651.1

13. Phosphoglycerate kinase, EC 2.7.2.3
   3-Phospho-D-glycerate + ATP ⇌ 3-Phospho-D-glyceroyl phosphate + ADP  (cytosol)
   Genes: WP_044425691.1

14. Fructose-bisphosphatase, EC 3.1.3.11
   D-Fructose 1,6-bisphosphate + H2O → D-Fructose 6-phosphate + Phosphate  (cytosol)
   Genes: WP_044425424.1 or WP_044432071.1 or WP_044434914.1

15. Glucose-6-phosphate isomerase, EC 5.3.1.9
   D-Glucose 6-phosphate ⇌ D-Fructose 6-phosphate  (cytosol)
   Genes: WP_044427194.1

16. Hexokinase (D-glucose:ATP), EC 2.7.1.2
   ATP + D-Glucose → ADP + D-Glucose 6-phosphate + H+  (cytosol)
   Genes: WP_044426734.1 or WP_044433024.1 or WP_052831222.1

17. PEPCK re, EC 4.1.1.32
   GTP + Oxaloacetate → CO2 + GDP + Phosphoenolpyruvate  (cytosol)
   Genes: WP_044431528.1

18. Phosphoglycerate mutase, EC 5.4.2.12
   D-Glycerate 2-phosphate ⇌ 3-Phospho-D-glycerate  (cytosol)
   Genes: WP_044427971.1 or WP_044428443.1 or WP_044433099.1 or WP_044434262.1 or WP_084720498.1

19. 1,4-alpha-glucan branching enzyme (glycogen -> bglycogen), EC 2.4.1.18
   Glycogen → Branching glycogen  (cytosol)
   Genes: WP_084720438.1

20. Glycogen phosphorylase, EC 2.4.1.1
   Branching glycogen + Phosphate → D-Glucose 1-phosphate  (cytosol)
   Genes: WP_044431977.1

21. Glucose-1-phosphate adenylyltransferase, EC 2.7.7.27
   ATP + D-Glucose 1-phosphate + H+ → ADPglucose + Diphosphate  (cytosol)
   Genes: WP_044428866.1 or WP_044429235.1 or WP_044432489.1

22. Glycogen synthase (ADPGlc), EC 2.4.1.21
   ADPglucose → ADP + Glycogen + H+  (cytosol)
   Genes: WP_044428869.1 or WP_044435570.1

23. Glycogen phosphorylase
   Glycogen + Phosphate → D-Glucose 1-phosphate  (cytosol)
   Genes: WP_044431977.1 or WP_044432939.1 or WP_044436270.1 or WP_084720438.1

24. Glycogen debranching enzyme (bglycogen -> glycogen), EC 2.4.1.18
   Branching glycogen → Glycogen  (cytosol)
   Genes: WP_044435013.1 or WP_084720695.1

Genes: WP_044425649.1, WP_044428823.1, WP_044432030.1, WP_044429651.1, WP_044434910.1, WP_044425424.1, WP_044432071.1, WP_044434914.1, WP_044432651.1, WP_084720438.1, WP_044431977.1, WP_044432939.1, WP_044436270.1, WP_044428869.1, WP_044435570.1, WP_044435013.1, WP_084720695.1, WP_044428866.1, WP_044429235.1, WP_044432489.1, WP_044426734.1, WP_044433024.1, WP_052831222.1, WP_044427289.1, WP_044432935.1, WP_044430100.1, WP_044430251.1, WP_044430427.1, WP_084720774.1, WP_044431528.1, WP_044427674.1, WP_044432932.1, WP_044427194.1, WP_044425691.1, WP_044427971.1, WP_044428443.1, WP_044433099.1, WP_044434262.1, WP_084720498.1, WP_044436271.1, WP_044425745.1, WP_052832322.1, WP_044432152.1